# Solute transport > carrier-mediated transport > CDF superfamily > CaCA family > cation:calcium cation exchanger (CCX)

Organism: Populus trichocarpa
Source: MapMan bin assignment (PLAZA 5.0)

Genes assigned to this bin (7):
- LOC18094713 (cation/calcium exchanger 4)
- LOC7459187 (cation/calcium exchanger 2)
- LOC7473864 (cation/calcium exchanger 5)
- LOC7475689 (cation/calcium exchanger 4)
- LOC7482383 (cation/calcium exchanger 1)
- LOC7489701 (cation/calcium exchanger 2)
- LOC7491065 (cation/calcium exchanger 1)

Identifier: 24.2.9.1.2
Parent bin: Solute transport > carrier-mediated transport > CDF superfamily > CaCA family
